PpGpp biosynthesis in Mycobacterium nonchromogenicum

Class: Purine metabolism. Proteins placed by automatic annotation (unreviewed entries).

Sub-pathway: ppGpp from GTP
Step 1 of 2: GTP diphosphokinase (EC 2.7.6.5). Genes: AWC18_17245 (A0A1X1Z273)
  GTP + ATP = guanosine 3'-diphosphate 5'-triphosphate + AMP [RHEA:22088]
